A KEGG organism pathway
Organism: Chitinimonas koreensis (Prokaryotes > Bacteria > Betaproteobacteria > Chitinimonas)
Genes are placed on KEGG's reference pathway by orthology. The organism may not use every step.

Reactions
trans-3-Chloro-2-propene-1-ol => trans-3-Chloroallyl aldehyde. trans-3-Chloro-2-propene-1-ol + NAD+ <=> trans-3-Chloroallyl aldehyde + NADH + H+ (R05233, EC 1.1.1.1). Catalysed by S-(hydroxymethyl)glutathione dehydrogenase / alcohol dehydrogenase: H9L41_06790; alcohol dehydrogenase, propanol-preferring: adhP (H9L41_21070).
cis-3-Chloro-2-propene-1-ol => cis-3-Chloroallyl aldehyde. cis-3-Chloro-2-propene-1-ol + NAD+ <=> cis-3-Chloroallyl aldehyde + NADH + H+ (R05234, EC 1.1.1.1). Catalysed by S-(hydroxymethyl)glutathione dehydrogenase / alcohol dehydrogenase: H9L41_06790; alcohol dehydrogenase, propanol-preferring: adhP.

This pathway is Chloroalkane and chloroalkene degradation - Chitinimonas koreensis.
KEGG pathway cks00625
Class: Metabolism > Xenobiotics biodegradation and metabolism
